Organism: Kyrpidia tusciae DSM 2912, genome GCF_000092905.1 (Bacilli); 2 of 3 orthologous groups of one pathway present.

- LipA, Lipoate synthase (COG0320; EC 2.8.1.8): BTUS_RS06530 (WP_013075325.1, 309 aa)
- LplA, Lipoate-protein ligase A (COG0095; EC 6.3.1.20): BTUS_RS08775 (WP_013075751.1, 274 aa), BTUS_RS12440 (WP_013076423.1, 352 aa), BTUS_RS12450 (WP_013076425.1, 299 aa), BTUS_RS12480 (WP_013076431.1, 351 aa), BTUS_RS16655 (WP_013074817.1, 288 aa)
Not found in this genome: LipB (COG0321)

Pathway or system: Lipoate biosynthesis.
